Formaldehyde assimilation via RuMP pathway in Salinicoccus hispanicus

Class: One-carbon metabolism. Proteins placed by automatic annotation (unreviewed entries).

Sub-pathway: D-fructose 6-phosphate from D-ribulose 5-phosphate and formaldehyde
Step 1 of 2: 3-hexulose-6-phosphate synthase (EC 4.1.2.43). Genes: hxlA (GQ671_04965, A0A6N8U2L4)
  D-ribulose 5-phosphate + formaldehyde = D-arabino-hex-3-ulose 6-phosphate [RHEA:25201]
